Unassigned in Anaerotruncus colihominis ERR1022453
Subsystem of AGORA2 Anaerotruncus colihominis ERR1022453, a genome-scale metabolic model of Anaerotruncus colihominis ERR1022453, version 2.01. It holds 4 reactions and 6 genes.

1. Oxaloacetate Decarboxylase (OAADC), EC 1.1.1.38, 1.1.1.40, 4.1.1.-, 4.1.1.3
   H+ + Oxaloacetate => CO2 + Pyruvate  (cytosol)
   Genes: ERR1022453.contigs.RAST.CDS.3420 or (ERR1022453.contigs.RAST.CDS.1298 or ERR1022453.contigs.RAST.CDS.3902)

2. Propanoate:CoA ligase (AMP-forming) irreversible (r0318i)
   ATP + H+ + Propionate => Propinol adenylate + Diphosphate  (cytosol)
   Genes: ERR1022453.contigs.RAST.CDS.3997 or ERR1022453.contigs.RAST.CDS.484

3. Propinol Adenylate:Coa Ligase (AMP-Forming) Ec:6.2.1.17 Ec:6.2.1.1 (r0220)
   Propinol adenylate + CoA <=> AMP + H+ + Propanoyl-CoA  (cytosol)
   Genes: ERR1022453.contigs.RAST.CDS.3997 or ERR1022453.contigs.RAST.CDS.484

4. ATP:(R)-Glycerate 3-Phosphotransferase Ec:2.7.1.31 (r0339)
   ATP + D-glycerate => 3-Phospho-D-glycerate + ADP + H+  (cytosol)
   Genes: ERR1022453.contigs.RAST.CDS.4183